AMP biosynthesis via salvage pathway in Pseudonocardia benzenivorans CB1190

Class: Purine metabolism. Proteins placed by automatic annotation (unreviewed entries).

Sub-pathway: AMP from ADP
Step 1 of 1: adenylate kinase (EC 2.7.4.3). Genes: adk (Psed_5408, F4CWC3)
  AMP + ATP = 2 ADP [RHEA:12973]

Sub-pathway: AMP from adenine
Step 1 of 1: adenine phosphoribosyltransferase (EC 2.4.2.7). Genes: apt (Psed_3579, F4D095)
  AMP + diphosphate = 5-phospho-alpha-D-ribose 1-diphosphate + adenine [RHEA:16609]
